A KEGG organism pathway
Organism: Nonomuraea coxensis (Prokaryotes > Bacteria > Actinomycetota > Nonomuraea)
Derived from the reference map by orthology, which does not show that the pathway is active here.

## Reaction sequence 1
Step 1: L-Aspartate => 4-Phospho-L-aspartate. ATP + L-Aspartate <=> ADP + 4-Phospho-L-aspartate (R00480, EC 2.7.2.4). Catalysed by aspartate kinase: ask (Nocox_42100).
Step 2: 4-Phospho-L-aspartate => L-Aspartate 4-semialdehyde. L-Aspartate 4-semialdehyde + Orthophosphate + NADP+ <=> 4-Phospho-L-aspartate + NADPH + H+ (R02291, EC 1.2.1.11). Catalysed by aspartate-semialdehyde dehydrogenase: asd (Nocox_42095).
Step 3: L-Aspartate 4-semialdehyde => (2S,4S)-4-Hydroxy-2,3,4,5-tetrahydrodipicolinate. L-Aspartate 4-semialdehyde + Pyruvate <=> (2S,4S)-4-Hydroxy-2,3,4,5-tetrahydrodipicolinate + H2O (R10147, EC 4.3.3.7). Catalysed by 4-hydroxy-tetrahydrodipicolinate synthase: dapA1 (Nocox_10120), dapA2 (Nocox_41920).
Step 4: (2S,4S)-4-Hydroxy-2,3,4,5-tetrahydrodipicolinate => 2,3,4,5-Tetrahydrodipicolinate. 2,3,4,5-Tetrahydrodipicolinate + NAD+ + H2O <=> (2S,4S)-4-Hydroxy-2,3,4,5-tetrahydrodipicolinate + NADH + H+ (R04198, EC 1.17.1.8). Catalysed by 4-hydroxy-tetrahydrodipicolinate reductase: dapB (Nocox_09990). Alternatively: 2,3,4,5-Tetrahydrodipicolinate + NADP+ + H2O <=> (2S,4S)-4-Hydroxy-2,3,4,5-tetrahydrodipicolinate + NADPH + H+ (R04199, EC 1.17.1.8). Catalysed by 4-hydroxy-tetrahydrodipicolinate reductase: dapB.
Step 5: 2,3,4,5-Tetrahydrodipicolinate => N-Succinyl-2-L-amino-6-oxoheptanedioate. Succinyl-CoA + 2,3,4,5-Tetrahydrodipicolinate + H2O <=> CoA + N-Succinyl-2-L-amino-6-oxoheptanedioate (R04365, EC 2.3.1.117). Catalysed by 2,3,4,5-tetrahydropyridine-2,6-dicarboxylate N-succinyltransferase: dapD1 (Nocox_15730), dapD2 (Nocox_36575).
Step 6: N-Succinyl-2-L-amino-6-oxoheptanedioate <=> N-Succinyl-LL-2,6-diaminoheptanedioate. N-Succinyl-LL-2,6-diaminoheptanedioate + 2-Oxoglutarate <=> N-Succinyl-2-L-amino-6-oxoheptanedioate + L-Glutamate (R04475, EC 2.6.1.17). Catalysed by acetylornithine/N-succinyldiaminopimelate aminotransferase: argD2 (Nocox_27185); N-succinyldiaminopimelate aminotransferase: dapC (Nocox_29485).
Step 7: N-Succinyl-LL-2,6-diaminoheptanedioate => LL-2,6-Diaminoheptanedioate. N-Succinyl-LL-2,6-diaminoheptanedioate + H2O <=> Succinate + LL-2,6-Diaminoheptanedioate (R02734, EC 3.5.1.18). Catalysed by succinyl-diaminopimelate desuccinylase: argE (Nocox_16785), dapE4 (Nocox_18110), dapE5 (Nocox_36570), dapE6 (Nocox_39760).
Step 8: LL-2,6-Diaminoheptanedioate <=> meso-2,6-Diaminoheptanedioate (R02735, EC 5.1.1.7). Catalysed by diaminopimelate epimerase: dapF (Nocox_10440).
Step 9: meso-2,6-Diaminoheptanedioate => L-Lysine. meso-2,6-Diaminoheptanedioate <=> L-Lysine + CO2 (R00451, EC 4.1.1.20). Catalysed by diaminopimelate decarboxylase: lysA1 (Nocox_06855), lysA2 (Nocox_07900), lysA3 (Nocox_33505).

## Further reactions
2-Oxoadipate <=> L-2-Aminoadipate. L-2-Aminoadipate + 2-Oxoglutarate <=> 2-Oxoadipate + L-Glutamate (R01939, EC 2.6.1.39). Catalysed by 2-aminoadipate transaminase: lysN4 (Nocox_42445).
meso-2,6-Diaminoheptanedioate => UDP-N-acetylmuramoyl-L-alanyl-gamma-D-glutamyl-meso-2,6-diaminopimelate. ATP + UDP-N-acetylmuramoyl-L-alanyl-D-glutamate + meso-2,6-Diaminoheptanedioate <=> ADP + Orthophosphate + UDP-N-acetylmuramoyl-L-alanyl-gamma-D-glutamyl-meso-2,6-diaminopimelate (R02788, EC 6.3.2.13). Catalysed by UDP-N-acetylmuramoyl-L-alanyl-D-glutamate--2,6-diaminopimelate ligase: murE (Nocox_15340).
UDP-N-acetylmuramoyl-L-alanyl-gamma-D-glutamyl-meso-2,6-diaminopimelate => UDP-N-acetylmuramoyl-L-alanyl-D-glutamyl-6-carboxy-L-lysyl-D-alanyl-D-alanine. ATP + UDP-N-acetylmuramoyl-L-alanyl-gamma-D-glutamyl-meso-2,6-diaminopimelate + D-Alanyl-D-alanine <=> ADP + Orthophosphate + UDP-N-acetylmuramoyl-L-alanyl-D-glutamyl-6-carboxy-L-lysyl-D-alanyl-D-alanine (R04617, EC 6.3.2.10). Catalysed by UDP-N-acetylmuramoyl-tripeptide--D-alanyl-D-alanine ligase: murF1 (Nocox_10670), murF2 (Nocox_15345).
L-Homoserine <=> L-Aspartate 4-semialdehyde. L-Homoserine + NAD+ <=> L-Aspartate 4-semialdehyde + NADH + H+ (R01773, EC 1.1.1.3). Catalysed by homoserine dehydrogenase: hom (Nocox_07905).
L-Homoserine <=> L-Aspartate 4-semialdehyde. L-Homoserine + NADP+ <=> L-Aspartate 4-semialdehyde + NADPH + H+ (R01775, EC 1.1.1.3). Catalysed by homoserine dehydrogenase: hom.

Name of this pathway: Lysine biosynthesis - Nonomuraea coxensis
KEGG pathway ncx00300
Class: Metabolism > Amino acid metabolism

## Modules complete in this genome
Lysine biosynthesis, succinyl-DAP pathway, aspartate => lysine (M00016)
